# Plxnd1
Organism: Rattus norvegicus (translated from human by orthology)
Evidence: text mining, prediction, high-throughput screens or automatic expansion of pathway diagrams; not curated as such by hand
Identifier: D4AA77

Text-mined or predicted regulation:
Runx1 regulates transcription of Plxnd1 [PAZAR, DoRothEA confidence D; PMID 20019798]
Transcription factors without a cited paper, each regulates transcription of Plxnd1: A0A8I5ZMQ8, E2f4, Egr1, Esr1, Fos, Foxa1, Hnf4a, Mitf, Tfap2c [PAZAR, DoRothEA confidence D]; A0A8I6AMA1, A0A8I6GBK7, A6I0N3, A6IHA5, Adnp, Bcl6, Etv4, Foxp2, Hsf1, Klf1, Maz, Mbd3, Rara, Srebf2, Zbtb7a, Zfp1007l1, Zfp273l-ps1 [ReMap, DoRothEA confidence D]; Bach2 [HOCOMOCO, JASPAR, ReMap, DoRothEA confidence C]; Cebpb, Ep300, Tal1 [ENCODE-distal]; Ets1, Zfp263 [PAZAR, ReMap, DoRothEA confidence B]; Fli1, Nr2f1 [ARACNe-GTEx, ReMap, DoRothEA confidence C]; Gata2 [ARACNe-GTEx, ENCODE-distal, PAZAR, DoRothEA confidence D]; Spi1 [ARACNe-GTEx, PAZAR, DoRothEA confidence D]; Twist1 [JASPAR, ReMap, DoRothEA confidence C]